Organism: Amycolatopsis rhizosphaerae. Proteins placed by automatic annotation (unreviewed entries).

Sub-pathway: L-homocysteine from S-adenosyl-L-homocysteine
Step 1 of 1: adenosylhomocysteinase (EC 3.13.2.1). Genes: ahcY (FNH05_01145, A0A558DMQ9)
  S-adenosyl-L-homocysteine + H2O = L-homocysteine + adenosine [RHEA:21708]

Pathway: L-homocysteine biosynthesis (amino-acid biosynthesis) in Amycolatopsis rhizosphaerae.
